Pathway: Pantothenate and CoA biosynthesis - Tessaracoccus lacteus
KEGG pathway tls00770
Organism: Tessaracoccus lacteus (Prokaryotes > Bacteria > Actinomycetota > Tessaracoccus)
Projected from a reference pathway through KEGG orthologs, so not all of it need apply to this organism.
Only part of this genome's gene assignments is listed here.
Class: Metabolism > Metabolism of cofactors and vitamins

## Coenzyme A biosynthesis, pantothenate => CoA (module M00120, complete in this genome)
(1) Pantothenate => D-4'-Phosphopantothenate. ATP + Pantothenate <=> ADP + D-4'-Phosphopantothenate (R03018, EC 2.7.1.33). Catalysed by type I pantothenate kinase: coaA (QH948_10490).
(2) D-4'-Phosphopantothenate => (R)-4'-Phosphopantothenoyl-L-cysteine. Reaction R04230 or R04231.
(3) (R)-4'-Phosphopantothenoyl-L-cysteine => Pantetheine 4'-phosphate. Reaction R03269.
(4) Pantetheine 4'-phosphate <=> Dephospho-CoA. ATP + Pantetheine 4'-phosphate <=> Diphosphate + Dephospho-CoA (R03035, EC 2.7.7.3). Catalysed by pantetheine-phosphate adenylyltransferase: coaD (QH948_09120).
(5) Dephospho-CoA => CoA. ATP + Dephospho-CoA <=> ADP + CoA (R00130, EC 2.7.1.24). Catalysed by dephospho-CoA kinase: coaE (QH948_04755).

## Further reactions
  Pyruvate => (S)-2-Acetolactate. (S)-2-Acetolactate + CO2 <=> 2 Pyruvate (R00226, EC 2.2.1.6). Catalysed by acetolactate synthase I/III small subunit: ilvN (QH948_08605).
  (S)-2-Acetolactate => (R)-2,3-Dihydroxy-3-methylbutanoate. (R)-2,3-Dihydroxy-3-methylbutanoate + NADP+ <=> (S)-2-Acetolactate + NADPH + H+ (R04439, EC 1.1.1.86). Catalysed by ketol-acid reductoisomerase: ilvC (QH948_08600).
  (R)-2,3-Dihydroxy-3-methylbutanoate => 3-Methyl-2-oxobutanoic acid. (R)-2,3-Dihydroxy-3-methylbutanoate <=> 3-Methyl-2-oxobutanoic acid + H2O (R04441, EC 4.2.1.9). Catalysed by dihydroxy-acid dehydratase: ilvD (QH948_08390).
  Pantetheine => Pantetheine 4'-phosphate. ATP + Pantetheine <=> ADP + Pantetheine 4'-phosphate (R02971, EC 2.7.1.33). Catalysed by type I pantothenate kinase: coaA.
  N-((R)-Pantothenoyl)-L-cysteine => (R)-4'-Phosphopantothenoyl-L-cysteine. ATP + N-((R)-Pantothenoyl)-L-cysteine <=> ADP + (R)-4'-Phosphopantothenoyl-L-cysteine (R04391, EC 2.7.1.33). Catalysed by type I pantothenate kinase: coaA.

## Modules complete in this genome
  Valine/isoleucine biosynthesis, pyruvate => valine / 2-oxobutanoate => isoleucine (M00019)
  Coenzyme A biosynthesis, pantothenate => CoA (M00120)
